Organism: Medicago truncatula
Source: MapMan bin assignment (PLAZA 5.0)

Genes assigned to this bin (3):
- Medtr2g028830
- Medtr2g069350
- Medtr4g083540

MapMan bin: Protein homeostasis > ubiquitin-proteasome system > ubiquitin-fold protein conjugation > ubiquitin conjugation (ubiquitylation) > ubiquitin-ligase E3 activities > RING-domain E3 ligase activities > E3 ubiquitin ligase (BRG)
Identifier: 19.2.2.1.4.3.11
Parent bin: Protein homeostasis > ubiquitin-proteasome system > ubiquitin-fold protein conjugation > ubiquitin conjugation (ubiquitylation) > ubiquitin-ligase E3 activities > RING-domain E3 ligase activities
